Tor1aip1
Organism: Rattus norvegicus (translated from human by orthology)
Evidence: text mining, prediction, high-throughput screens or automatic expansion of pathway diagrams; not curated as such by hand
Identifier: Q5PQX1
Protein name: Torsin-1A-interacting protein 1

Text-mined or predicted regulation:
Transcription factors without a cited paper, each regulates transcription of Tor1aip1: A0A8I6AE94, Elf5, Esr2, F7EYG9 [ReMap, DoRothEA confidence D]; E2f4, Ets1, Fos, Foxa1, Foxp1, Gata3, Tfap2c, Zfp263 [PAZAR, DoRothEA confidence D]; Mitf [ARACNe-GTEx, PAZAR, DoRothEA confidence D]; Six5, Taf1 [ENCODE-proximal]; Spi1 [ENCODE-proximal, PAZAR, DoRothEA confidence D]